Organism: Digitaria exilis
Source: MapMan bin assignment (PLAZA 5.0)

Genes assigned to this bin (2):
- Dexi1A01G0014770
- Dexi1B01G0013900

MapMan bin: Protein homeostasis > ubiquitin-proteasome system > ubiquitin-fold protein conjugation > UFM conjugation > UFM-activating E1 protein
Identifier: 19.2.2.6.2
Parent bin: Protein homeostasis > ubiquitin-proteasome system > ubiquitin-fold protein conjugation > UFM conjugation
